Organism: Sphingomonas abaci. Proteins placed by automatic annotation (unreviewed entries).

Sub-pathway: L-leucine from 3-methyl-2-oxobutanoate
Step 1 of 4: 2-isopropylmalate synthase (EC 2.3.3.13). Genes: leuA (GGQ96_001636, A0A7W7EXB1)
  3-methyl-2-oxobutanoate + acetyl-CoA + H2O = (2S)-2-isopropylmalate + CoA + H(+) [RHEA:21524]
Step 2 of 4: 3-isopropylmalate dehydratase (EC 4.2.1.33). Genes: leuC (GGQ96_001283, A0A7W7EX17), leuD (GGQ96_001285, A0A7W7EZ92)
  (2R,3S)-3-isopropylmalate = (2S)-2-isopropylmalate [RHEA:32287]
Step 3 of 4: 3-isopropylmalate dehydrogenase (EC 1.1.1.85). Genes: leuB (GGQ96_000566, A0A7W7EYK0)
  (2R,3S)-3-isopropylmalate + NAD(+) = 4-methyl-2-oxopentanoate + CO2 + NADH [RHEA:32271]
Step 4 of 4: branched-chain-amino-acid transaminase (EC 2.6.1.42). Genes: GGQ96_002666 (A0A7W7AK51)
  L-valine + 2-oxoglutarate = 3-methyl-2-oxobutanoate + L-glutamate [RHEA:24813]
  L-leucine + 2-oxoglutarate = 4-methyl-2-oxopentanoate + L-glutamate [RHEA:18321]
  L-isoleucine + 2-oxoglutarate = (S)-3-methyl-2-oxopentanoate + L-glutamate [RHEA:24801]

Pathway: L-leucine biosynthesis (amino-acid biosynthesis) in Sphingomonas abaci.
